1-deoxy-D-xylulose 5-phosphate biosynthesis in Arundinibacter roseus

Class: Metabolic intermediate biosynthesis. Proteins placed by automatic annotation (unreviewed entries).

Sub-pathway: 1-deoxy-D-xylulose 5-phosphate from D-glyceraldehyde 3-phosphate and pyruvate
Step 1 of 1: 1-deoxy-D-xylulose-5-phosphate synthase (EC 2.2.1.7). Genes: dxs (EZE20_23295, A0A4R4JTX8)
  D-glyceraldehyde 3-phosphate + pyruvate + H(+) = 1-deoxy-D-xylulose 5-phosphate + CO2 [RHEA:12605]
